L-arginine degradation via ADI pathway in Slackia heliotrinireducens DSM 20476

Class: Amino-acid degradation. Proteins placed by automatic annotation (unreviewed entries).

Sub-pathway: carbamoyl phosphate from L-arginine
Step 1 of 2: arginine deiminase (EC 3.5.3.6). Genes: arcA (Shel_22360, C7N124), arcA (Shel_02360, C7N1L2)
  L-arginine + H2O = L-citrulline + NH4(+) [RHEA:19597]
